Pectin degradation in Pedobacter lusitanus

Class: Glycan metabolism. Proteins placed by automatic annotation (unreviewed entries).

Sub-pathway: 2-dehydro-3-deoxy-D-gluconate from pectin
Step 4 of 5: 5-dehydro-4-deoxy-D-glucuronate isomerase (EC 5.3.1.17). Genes: kduI (TH53_09210, A0A0D0GMU1)
  5-dehydro-4-deoxy-D-glucuronate = 3-deoxy-D-glycero-2,5-hexodiulosonate [RHEA:23896]
